Adenosylcobalamin biosynthesis in Slackia heliotrinireducens DSM 20476

Class: Cofactor biosynthesis. Proteins placed by automatic annotation (unreviewed entries).

Sub-pathway: cob(II)yrinate a,c-diamide from precorrin-2 (aerobic route)
Step 9 of 10: hydrogenobyrinic acid a,c-diamide synthase (glutamine-hydrolyzing) (EC 6.3.5.9). Genes: cobB (Shel_21180, C7N894)
  hydrogenobyrinate + 2 L-glutamine + 2 ATP + 2 H2O = hydrogenobyrinate a,c-diamide + 2 L-glutamate + 2 ADP + 2 phosphate + 2 H(+) [RHEA:12544]

Sub-pathway: cob(II)yrinate a,c-diamide from sirohydrochlorin (anaerobic route)
Step 6 of 10: cobalt-precorrin-5B (C(1))-methyltransferase (EC 2.1.1.195). Genes: cbiD (Shel_21220, C7N898)
  Co-precorrin-5B + S-adenosyl-L-methionine = Co-precorrin-6A + S-adenosyl-L-homocysteine [RHEA:26285]

Sub-pathway: adenosylcobalamin from cob(II)yrinate a,c-diamide
Step 5 of 7: adenosylcobinamide-phosphate guanylyltransferase (EC 2.7.7.62); adenosylcobinamide kinase (EC 2.7.1.156). Genes: Shel_21090 (C7N885), Shel_21110 (C7N887)
  adenosylcob(III)inamide phosphate + GTP + H(+) = adenosylcob(III)inamide-GDP + diphosphate [RHEA:22712]
  adenosylcob(III)inamide + ATP = adenosylcob(III)inamide phosphate + ADP + H(+) [RHEA:15769]
  adenosylcob(III)inamide + GTP = adenosylcob(III)inamide phosphate + GDP + H(+) [RHEA:15765]
Step 7 of 7: adenosylcobinamide-GDP ribazoletransferase (EC 2.7.8.26). Genes: cobS (Shel_21100, C7N886)
  alpha-ribazole + adenosylcob(III)inamide-GDP = adenosylcob(III)alamin + GMP + H(+) [RHEA:16049]
  alpha-ribazole 5'-phosphate + adenosylcob(III)inamide-GDP = adenosylcob(III)alamin 5'-phosphate + GMP + H(+) [RHEA:23560]

Not placed at a step:
Other members. Genes: Shel_24850 (C7N2I5), Shel_21130 (C7N889), cobQ (Shel_21140, C7N890), cobD (Shel_21170, C7N893), Shel_21190 (C7N895), Shel_21200 (C7N896), Shel_21210 (C7N897)
